CDP-diacylglycerol biosynthesis in Streptomyces genisteinicus

Class: Phospholipid metabolism. Proteins placed by automatic annotation (unreviewed entries).

Sub-pathway: CDP-diacylglycerol from sn-glycerol 3-phosphate
Step 3 of 3: phosphatidate cytidylyltransferase (EC 2.7.7.41). Genes: IAG43_23260 (A0A7H0HYE2)
  a 1,2-diacyl-sn-glycero-3-phosphate + CTP + H(+) = a CDP-1,2-diacyl-sn-glycerol + diphosphate [RHEA:16229]
